Pfkfb2
Organism: Rattus norvegicus (translated from human by orthology)
Identifier: Q9JJH5
Protein name: 6-phosphofructo-2-kinase/fructose-2,6-bisphosphatase 2

Regulation collected from pathway and interaction resources:
- Akt1 (RAC-alpha serine/threonine-protein kinase) activates Pfkfb2 [HPRD, HPRD-phos, NetworKIN, PhosphoPoint, PhosphoSite, SIGNOR, iPTMnet, phosphoELM; PMID 12853467, 17924679, 18669648, 18767875, 19413330, 19651622, 20068231, 1322130, 17570479, 23457334, 10521487]
- Prkaa2 activates Pfkfb2 [ACSN, HPRD, HPRD-phos, PhosphoPoint, PhosphoSite, SIGNOR, dbPTM, iPTMnet, phosphoELM; PMID 11069105, 12853467, 17924679, 18669648, 18767875, 19413330, 19651622, 20068231, 1322130, 19690332]
- Prkaa1 (5'-AMP-activated protein kinase catalytic subunit alpha-1) activates Pfkfb2 [ACSN, HPRD, HPRD-phos, PhosphoPoint, PhosphoSite, SIGNOR, iPTMnet, phosphoELM; PMID 11069105, 12853467, 17924679, 18669648, 18767875, 19413330, 19651622, 20068231, 1322130]
- Prkaca activates Pfkfb2 [HPRD, HPRD-phos, PhosphoPoint, PhosphoSite, SIGNOR, iPTMnet, phosphoELM; PMID 12853467, 17924679, 18669648, 18767875, 19413330, 19651622, 20068231, 1322130]
- Prkab1 (5'-AMP-activated protein kinase subunit beta-1) acts on Pfkfb2 [ACSN, dbPTM; PMID 11069105, 17924679, 18669648, 19413330, 19690332]
- Rps6ka3 activates Pfkfb2 [NetworKIN, SIGNOR, iPTMnet; PMID 17570479, 2846551, 9211863]
- Prkag2 acts on Pfkfb2 [ACSN, SIGNOR; PMID 11069105, 20640476]
- Prkca activates Pfkfb2 [HPRD, HPRD-phos, PhosphoPoint, PhosphoSite, SIGNOR, iPTMnet, phosphoELM; PMID 1322130, 18669648]
- Rps6kb1 (Ribosomal protein S6 kinase beta-1) activates Pfkfb2 [SIGNOR, iPTMnet; PMID 2846551, 9211863]
- Signalling regulators without a cited paper, each activates Pfkfb2: Akt3 [KEGG]
- Signalling regulators without a cited paper, each acts on Pfkfb2: Pdk1 [HPRD, PhosphoSite, phosphoELM]
- A0A0G2JSI8 induces transcription of Pfkfb2 [ExTRI, HTRIdb; PMID 20958264, 20610535]
- Foxp3 regulates transcription of Pfkfb2 [HTRIdb; PMID 20554955]
- Phosphorylation at Ser466 by Akt1 [HPRD, KEA, PhosphoSite, SIGNOR; PMID 12853467, 17924679, 18669648, 18767875, 19413330, 19651622, 20068231, 1322130, 17570479, 10521487]; Prkaa2 [HPRD, KEA, SIGNOR; PMID 12853467, 17924679, 18669648, 18767875, 19413330, 19651622, 20068231, 1322130, 11069105]; Prkaa1 [HPRD, KEA, PhosphoSite, SIGNOR; PMID 12853467, 17924679, 18669648, 18767875, 19413330, 19651622, 20068231, 1322130, 11069105]; Prkaca [HPRD, KEA, PhosphoSite, SIGNOR; PMID 12853467, 17924679, 18669648, 18767875, 19413330, 19651622, 20068231, 1322130]; Rps6ka3 [KEA, SIGNOR; PMID 17570479, 2846551, 9211863]; Rps6kb1 [SIGNOR; PMID 2846551, 9211863]; Prkag2 [SIGNOR; PMID 11069105, 20640476]
- Phosphorylation at Ser469 by Prkab1 [HPRD, KEA, PhosphoSite, SIGNOR, dbPTM, phosphoELM; PMID 12853467, 17924679, 18669648, 18767875, 19413330, 19651622, 20068231, 1322130, 11069105, 20640476, 19690332]; Prkaa2 [HPRD, KEA, PhosphoSite, SIGNOR, dbPTM, phosphoELM; PMID 12853467, 17924679, 18669648, 18767875, 19413330, 19651622, 20068231, 1322130, 11069105, 20640476, 19690332]; Akt1 [HPRD, KEA, PhosphoSite, SIGNOR, phosphoELM; PMID 12853467, 17924679, 18669648, 18767875, 19413330, 19651622, 20068231, 1322130, 17570479, 10521487]; Prkag2 [HPRD, KEA, PhosphoSite, SIGNOR, phosphoELM; PMID 12853467, 17924679, 18669648, 18767875, 19413330, 19651622, 20068231, 1322130, 11069105, 20640476]; Prkag1 [HPRD, KEA, PhosphoSite, SIGNOR, phosphoELM; PMID 12853467, 17924679, 18669648, 18767875, 19413330, 19651622, 20068231, 1322130, 11069105, 20640476]; A6JVW1 [HPRD, KEA, PhosphoSite, SIGNOR, phosphoELM; PMID 12853467, 17924679, 18669648, 18767875, 19413330, 19651622, 20068231, 1322130, 11069105, 20640476]; Prkaa1 [HPRD, KEA, PhosphoSite, SIGNOR, phosphoELM; PMID 12853467, 17924679, 18669648, 18767875, 19413330, 19651622, 20068231, 1322130, 11069105, 20640476]; A0A0G2JVK3 [HPRD, KEA, PhosphoSite, SIGNOR, phosphoELM; PMID 12853467, 17924679, 18669648, 18767875, 19413330, 19651622, 20068231, 1322130, 11069105, 20640476]; Prkaca [HPRD, KEA, PhosphoSite, SIGNOR, phosphoELM; PMID 12853467, 17924679, 18669648, 18767875, 19413330, 19651622, 20068231, 1322130]; Rps6ka3 [KEA, SIGNOR; PMID 17570479, 2846551, 9211863]; Rps6kb1 [SIGNOR; PMID 2846551, 9211863]; Prkaca [SIGNOR; PMID 12853467]; Pdk1 [HPRD, PhosphoSite, phosphoELM]
- Phosphorylation at Thr478 by Prkca [SIGNOR; PMID 1322130]
- Phosphorylation at Ser486 by Akt1 [HPRD, KEA, PhosphoSite, SIGNOR, phosphoELM; PMID 12853467, 18669648, 19651622, 20068231, 17570479, 23457334]; Pdk1 [HPRD, PhosphoSite, phosphoELM]
- Binding partners, no direction known: Ywhag [HINT, HPRD, IntAct, SPIKE; PMID 17353931, 33961781, 35271311, 36931259, 15324660, 17145710]; Ywhaq [HINT, HPRD, SPIKE; PMID 12853467, 33961781, 35271311, 36931259, 16713569]; Ywhaz [HINT, HPRD, IntAct, SPIKE; PMID 15161933, 33961781, 35271311, 36931259, 12853467]